Organism: Bacteroides faecichinchillae. Proteins placed by automatic annotation (unreviewed entries).

Sub-pathway: lipid IV(A) from (3R)-3-hydroxytetradecanoyl-[acyl-carrier-protein] and UDP-N-acetyl-alpha-D-glucosamine
Step 2 of 6: UDP-3-O-acyl-N-acetylglucosamine deacetylase (EC 3.5.1.108); 3-hydroxyacyl-[acyl-carrier-protein] dehydratase (EC 4.2.1.59). Genes: fabZ (SAMN05444349_108131, A0A1M4XN27)
  a UDP-3-O-[(3R)-3-hydroxyacyl]-N-acetyl-alpha-D-glucosamine + H2O = a UDP-3-O-[(3R)-3-hydroxyacyl]-alpha-D-glucosamine + acetate [RHEA:67816]
  a (3R)-hydroxyacyl-[ACP] = a (2E)-enoyl-[ACP] + H2O [RHEA:13097]
Step 6 of 6: tetraacyldisaccharide 4'-kinase (EC 2.7.1.130). Genes: lpxK (SAMN05444349_15010, A0A1M5FU27)
  a lipid A disaccharide + ATP = a lipid IVA + ADP + H(+) [RHEA:67840]

Pathway: lipid IV(A) biosynthesis (glycolipid biosynthesis) in Bacteroides faecichinchillae.
